Mycolic acid biosynthesis - Nocardia yunnanensis
KEGG pathway nyu00074
Organism: Nocardia yunnanensis (Prokaryotes > Bacteria > Actinomycetota > Nocardia)
The steps and any description are KEGG's general ones. This genome's genes are matched to them by orthology.
Class: Metabolism > Lipid metabolism

Mycolic acids are alpha-alkyl, beta-hydroxy long-chain fatty acids, which are essential components of the cell walls of mycobacteria and related bacteria such as Nocardia and Rhodococcus. The structures of mycolic acids are composed of a meromycolic chain and an alpha-branch. Functional groups and carbon chain lengths vary depending on the genus, species and strain levels of bacteria. Corynebacteria also synthesize mycolic acids, called corynomycolic acids, which are shorter and less modified than mycobacterial mycolic acids. In mycobacteria, the biosynthetic pathway starts with de novo synthesis and elongation of fatty acids by FAS I and FAS II, respectively. FAS II products undergo further elongation, desaturation and modification to produce meromycolic acids, while carboxylation of very-long-chain acyl-CoA further elongated by FAS I yields carboxyacyl-CoA (alpha-branch). Mycolic beta-ketoester formed by condensation of the activated meromycolic chain and the carboxylated acyl chain, upon reduction, leads to the mature mycolate, TMM (trehalose monomycolate). Mycolyltransferase (Ag85) then catalyzes the transfer of a mycolate from TMM to the cell wall arabinogalactan and to other TMMs to form mAGP and TDM (trehalose dimycolate), respectively.

## Meromycolic acid biosynthesis, initiation and elongation FAS II (KasA) (module M00885, complete in this genome)
Step 1: Acetyl-CoA => Malonyl-CoA. ATP + Acetyl-CoA + HCO3- <=> ADP + Orthophosphate + Malonyl-CoA (R00742, EC 6.4.1.2). Catalysed by acetyl-CoA/propionyl-CoA/long-chain acyl-CoA carboxylase, biotin carboxylase, biotin carboxyl carrier protein: D7D52_15435; acetyl-CoA/propionyl-CoA carboxylase carboxyl transferase subunit: D7D52_35275.
Step 2: Malonyl-CoA + Acyl-carrier protein => Malonyl-[acyl-carrier protein]. Malonyl-CoA + Acyl-carrier protein <=> CoA + Malonyl-[acyl-carrier protein] (R01626, EC 2.3.1.39, 2.3.1.-). Catalysed by [acyl-carrier-protein] S-malonyltransferase: D7D52_35260; fatty acid synthase, bacteria type: D7D52_33285.
Step 3: Long-chain acyl-CoA + Malonyl-[acyl-carrier protein] => Long-chain 3-oxoacyl-[acyl-carrier protein]. Long-chain acyl-CoA + Malonyl-[acyl-carrier protein] <=> Long-chain 3-oxoacyl-[acyl-carrier protein] + CoA + CO2 (R13257, EC 2.3.1.301). Catalysed by mycobacterial beta-ketoacyl-[acyl-carrier protein] synthase III: D7D52_27040, D7D52_29385, fabH (D7D52_31335).
Step 4: From the product of step 2: Long-chain acyl-[acyl-carrier protein] + Malonyl-[acyl-carrier protein] => Long-chain 3-oxoacyl-[acyl-carrier protein]. Long-chain acyl-[acyl-carrier protein] + Malonyl-[acyl-carrier protein] <=> Long-chain 3-oxoacyl-[acyl-carrier protein] + CO2 + Acyl-carrier protein (R13258, EC 2.3.1.293). Catalysed by meromycolic acid 3-oxoacyl-[acyl-carrier protein] synthase I: D7D52_10910, D7D52_24465, D7D52_35270, D7D52_35590.
Step 5: Long-chain 3-oxoacyl-[acyl-carrier protein] => Long-chain (3R)-3-hydroxyacyl-[acyl-carrier protein]. Long-chain (3R)-3-hydroxyacyl-[acyl-carrier protein] + NADP+ <=> Long-chain 3-oxoacyl-[acyl-carrier protein] + NADPH + H+ (R13259, EC 1.1.1.-). Catalysed by meromycolic acid 3-oxoacyl-[acyl-carrier protein] reductase: D7D52_17980, D7D52_34900.
Step 6: Long-chain (3R)-3-hydroxyacyl-[acyl-carrier protein] => Long-chain trans-2-enoyl-[acyl-carrier protein]. Long-chain (3R)-3-hydroxyacyl-[acyl-carrier protein] <=> Long-chain trans-2-enoyl-[acyl-carrier protein] + H2O (R13260, EC 4.2.1.-). Catalysed by meromycolic acid (3R)-3-hydroxyacyl-[acyl-carrier protein] dehydratase HadAB: hadB (D7D52_06680), D7D52_30400.
Step 7: Long-chain trans-2-enoyl-[acyl-carrier protein] => Long-chain acyl-[acyl-carrier protein]. Long-chain acyl-[acyl-carrier protein] + NAD+ <=> Long-chain trans-2-enoyl-[acyl-carrier protein] + NADH + H+ (R13261, EC 1.3.1.118). Catalysed by meromycolic acid enoyl-[acyl-carrier protein] reductase: fabI (D7D52_17975).
Step 8: From the product of step 2: Very-long-chain acyl-[acyl-carrier protein] + Malonyl-[acyl-carrier protein] => Very-long-chain 3-oxoacyl-[acyl-carrier protein]. Very-long-chain acyl-[acyl-carrier protein] + Malonyl-[acyl-carrier protein] <=> Very-long-chain 3-oxoacyl-[acyl-carrier protein] + CO2 + Acyl-carrier protein (R13262, EC 2.3.1.293). Catalysed by meromycolic acid 3-oxoacyl-[acyl-carrier protein] synthase I: D7D52_10910, D7D52_24465, D7D52_35270, D7D52_35590.
Step 9: Very-long-chain 3-oxoacyl-[acyl-carrier protein] => Very-long-chain (3R)-3-hydroxyacyl-[acyl-carrier protein]. Very-long-chain (3R)-3-hydroxyacyl-[acyl-carrier protein] + NADP+ <=> Very-long-chain 3-oxoacyl-[acyl-carrier protein] + NADPH + H+ (R13263, EC 1.1.1.-). Catalysed by meromycolic acid 3-oxoacyl-[acyl-carrier protein] reductase: D7D52_17980, D7D52_34900.
Step 10: Very-long-chain (3R)-3-hydroxyacyl-[acyl-carrier protein] => Very-long-chain trans-2-enoyl-[acyl-carrier protein]. Very-long-chain (3R)-3-hydroxyacyl-[acyl-carrier protein] <=> Very-long-chain trans-2-enoyl-[acyl-carrier protein] + H2O (R13264, EC 4.2.1.-). Catalysed by meromycolic acid (3R)-3-hydroxyacyl-[acyl-carrier protein] dehydratase HadAB: hadB, D7D52_30400.
Step 11: Very-long-chain trans-2-enoyl-[acyl-carrier protein] => Very-long-chain acyl-[acyl-carrier protein]. Very-long-chain acyl-[acyl-carrier protein] + NAD+ <=> Very-long-chain trans-2-enoyl-[acyl-carrier protein] + NADH + H+ (R13265, EC 1.3.1.118). Catalysed by meromycolic acid enoyl-[acyl-carrier protein] reductase: fabI.
Step 12: From the product of step 2: Ultra-long-chain mono-unsaturated acyl-[acyl-carrier protein] + Malonyl-[acyl-carrier protein] => Ultra-long-chain mono-unsaturated 3-oxo-fatty acyl-[acyl-carrier protein]. Ultra-long-chain mono-unsaturated acyl-[acyl-carrier protein] + Malonyl-[acyl-carrier protein] <=> Ultra-long-chain mono-unsaturated 3-oxo-fatty acyl-[acyl-carrier protein] + CO2 + Acyl-carrier protein (R13266, EC 2.3.1.293). Catalysed by meromycolic acid 3-oxoacyl-[acyl-carrier protein] synthase I: D7D52_10910, D7D52_24465, D7D52_35270, D7D52_35590.
Step 13: Ultra-long-chain mono-unsaturated 3-oxo-fatty acyl-[acyl-carrier protein] => Ultra-long-chain mono-unsaturated (3R)-3-hydroxyacyl-[acyl-carrier protein]. Ultra-long-chain mono-unsaturated (3R)-3-hydroxyacyl-[acyl-carrier protein] + NADP+ <=> Ultra-long-chain mono-unsaturated 3-oxo-fatty acyl-[acyl-carrier protein] + NADPH + H+ (R13267, EC 1.1.1.-). Catalysed by meromycolic acid 3-oxoacyl-[acyl-carrier protein] reductase: D7D52_17980, D7D52_34900.
Step 14: Ultra-long-chain mono-unsaturated (3R)-3-hydroxyacyl-[acyl-carrier protein] => Ultra-long-chain mono-unsaturated trans-2-enoyl-[acyl-carrier protein]. Ultra-long-chain mono-unsaturated (3R)-3-hydroxyacyl-[acyl-carrier protein] <=> Ultra-long-chain mono-unsaturated trans-2-enoyl-[acyl-carrier protein] + H2O (R13268, EC 4.2.1.-). Catalysed by meromycolic acid (3R)-3-hydroxyacyl-[acyl-carrier protein] dehydratase HadAB: hadB, D7D52_30400.
Step 15: Ultra-long-chain mono-unsaturated trans-2-enoyl-[acyl-carrier protein] => Ultra-long-chain mono-unsaturated acyl-[acyl-carrier protein]. Ultra-long-chain mono-unsaturated acyl-[acyl-carrier protein] + NAD+ <=> Ultra-long-chain mono-unsaturated trans-2-enoyl-[acyl-carrier protein] + NADH + H+ (R13269, EC 1.3.1.118). Catalysed by meromycolic acid enoyl-[acyl-carrier protein] reductase: fabI.

## Mycolic acid biosynthesis, meromycolic acid + alpha-carboxyacyl-CoA + trehalose => TMM => TDM/mAGP/GMM (module M00887, complete in this genome)
Step 1: Very-long-chain acyl-CoA => Very-long-chain alpha-carboxyacyl-CoA. ATP + Very-long-chain acyl-CoA + HCO3- <=> ADP + Orthophosphate + Very-long-chain alpha-carboxyacyl-CoA (R13256, EC 6.4.1.-). Catalysed by acetyl-CoA/propionyl-CoA/long-chain acyl-CoA carboxylase, biotin carboxylase, biotin carboxyl carrier protein: D7D52_15435; long-chain acyl-CoA carboxylase carboxyl transferase subunit: D7D52_25110; propionyl-CoA/long-chain acyl-CoA carboxylase carboxyl transferase subunit: D7D52_15460; acyl-CoA carboxylase epsilon subunit: D7D52_15455.
Step 2: New starting compound: Meromycolic acid => Meromycoloyl-[acp Pks13]. ATP + Meromycolic acid + Acyl-carrier protein <=> AMP + Diphosphate + Meromycoloyl-[acp Pks13] (R13274, EC 6.2.1.-). Catalysed by fatty acyl-AMP ligase FadD32: D7D52_10905, D7D52_25120, D7D52_33880.
Step 3: Meromycoloyl-[acp Pks13] + Very-long-chain alpha-carboxyacyl-CoA + alpha,alpha-Trehalose => Trehalose mycolic-beta-ketoester. Meromycoloyl-[acp] + Very-long-chain alpha-carboxyacyl-CoA + alpha,alpha-Trehalose <=> Trehalose mycolic-beta-ketoester + CoA + CO2 + Acyl-carrier protein (R13275). Catalysed by polyketide synthase 13: D7D52_25115.
Step 4: Trehalose mycolic-beta-ketoester => Trehalose monomycolate. Trehalose monomycolate + NADP+ <=> Trehalose mycolic-beta-ketoester + NADPH + H+ (R13276). Catalysed by mycolic acid reductase: D7D52_30605.
Step 5: Trehalose monomycolate => Trehalose dimycolate. 2 Trehalose monomycolate <=> alpha,alpha-Trehalose + Trehalose dimycolate (R13277, EC 2.3.1.122). Catalysed by diacylglycerol O-acyltransferase / trehalose O-mycolyltransferase / mycolyltransferase Ag85: D7D52_25140, D7D52_25150, D7D52_25155, D7D52_25160, D7D52_25165, D7D52_25170, D7D52_26165, D7D52_36550, D7D52_37055.
Step 6: From the product of step 4: Trehalose monomycolate => mAGP. Trehalose monomycolate + AGP <=> alpha,alpha-Trehalose + mAGP (R13278, EC 2.3.1.-). Catalysed by diacylglycerol O-acyltransferase / trehalose O-mycolyltransferase / mycolyltransferase Ag85: D7D52_25140, D7D52_25150, D7D52_25155, D7D52_25160, D7D52_25165, D7D52_25170, D7D52_26165, D7D52_36550, D7D52_37055.
Step 7: From the product of step 4: Trehalose monomycolate + D-Glucose => Glucose monomycolate. Trehalose monomycolate + D-Glucose <=> alpha,alpha-Trehalose + Glucose monomycolate (R13280, EC 2.3.1.-). Catalysed by diacylglycerol O-acyltransferase / trehalose O-mycolyltransferase / mycolyltransferase Ag85: D7D52_25140, D7D52_25150, D7D52_25155, D7D52_25160, D7D52_25165, D7D52_25170, D7D52_26165, D7D52_36550, D7D52_37055.

## Meromycolic acid biosynthesis, initiation and elongation FAS II (KasA and KasB) (module M00886, partly present)
Step 1: Acetyl-CoA => Malonyl-CoA. Reaction R00742 (D7D52_15435, D7D52_35275), as in step 1 of module M00885.
Step 2: Malonyl-CoA + Acyl-carrier protein => Malonyl-[acyl-carrier protein]. Reaction R01626 (D7D52_35260, D7D52_33285), as in step 2 of module M00885.
Step 3: Long-chain acyl-CoA + Malonyl-[acyl-carrier protein] => Long-chain 3-oxoacyl-[acyl-carrier protein]. Reaction R13257 (D7D52_27040, D7D52_29385, fabH), as in step 3 of module M00885.
Step 4: From the product of step 2: Long-chain acyl-[acyl-carrier protein] + Malonyl-[acyl-carrier protein] => Long-chain 3-oxoacyl-[acyl-carrier protein]. Reaction R13258 (D7D52_10910, D7D52_24465, D7D52_35270, D7D52_35590), as in step 4 of module M00885.
Step 5: Long-chain 3-oxoacyl-[acyl-carrier protein] => Long-chain (3R)-3-hydroxyacyl-[acyl-carrier protein]. Reaction R13259 (D7D52_17980, D7D52_34900), as in step 5 of module M00885.
Step 6: Long-chain (3R)-3-hydroxyacyl-[acyl-carrier protein] => Long-chain trans-2-enoyl-[acyl-carrier protein]. Reaction R13260 (hadB, D7D52_30400), as in step 6 of module M00885.
Step 7: Long-chain trans-2-enoyl-[acyl-carrier protein] => Long-chain acyl-[acyl-carrier protein]. Reaction R13261 (fabI), as in step 7 of module M00885.
Step 8: From the product of step 2: Very-long-chain acyl-[acyl-carrier protein] + Malonyl-[acyl-carrier protein] => Very-long-chain 3-oxoacyl-[acyl-carrier protein]. Reaction R13262 (D7D52_10910, D7D52_24465, D7D52_35270, D7D52_35590), as in step 8 of module M00885.
Step 9: Very-long-chain 3-oxoacyl-[acyl-carrier protein] => Very-long-chain (3R)-3-hydroxyacyl-[acyl-carrier protein]. Reaction R13263 (D7D52_17980, D7D52_34900), as in step 9 of module M00885.
Step 10: Very-long-chain (3R)-3-hydroxyacyl-[acyl-carrier protein] => Very-long-chain trans-2-enoyl-[acyl-carrier protein]. Reaction R13264 (hadB, D7D52_30400), as in step 10 of module M00885.
Step 11: Very-long-chain trans-2-enoyl-[acyl-carrier protein] => Very-long-chain acyl-[acyl-carrier protein]. Reaction R13265 (fabI), as in step 11 of module M00885.
Step 12: From the product of step 2: Ultra-long-chain mono-unsaturated acyl-[acyl-carrier protein] + Malonyl-[acyl-carrier protein] => Ultra-long-chain mono-unsaturated 3-oxo-fatty acyl-[acyl-carrier protein]. Reaction R13266 (D7D52_10910, D7D52_24465, D7D52_35270, D7D52_35590), as in step 12 of module M00885.
Step 13: Ultra-long-chain mono-unsaturated 3-oxo-fatty acyl-[acyl-carrier protein] => Ultra-long-chain mono-unsaturated (3R)-3-hydroxyacyl-[acyl-carrier protein]. Reaction R13267 (D7D52_17980, D7D52_34900), as in step 13 of module M00885.
Step 14: Ultra-long-chain mono-unsaturated (3R)-3-hydroxyacyl-[acyl-carrier protein] => Ultra-long-chain mono-unsaturated trans-2-enoyl-[acyl-carrier protein]. Reaction R13268 (hadB, D7D52_30400), as in step 14 of module M00885.
Step 15: Ultra-long-chain mono-unsaturated trans-2-enoyl-[acyl-carrier protein] => Ultra-long-chain mono-unsaturated acyl-[acyl-carrier protein]. Reaction R13269 (fabI), as in step 15 of module M00885.
Step 16: From the product of step 2: Ultra-long-chain di-unsaturated acyl-[acyl-carrier protein] + Malonyl-[acyl-carrier protein] => Ultra-long-chain di-unsaturated 3-oxo-fatty acyl-[acyl-carrier protein]. Reaction R13270. No gene is listed for this step.
Step 17: Ultra-long-chain di-unsaturated 3-oxo-fatty acyl-[acyl-carrier protein] => Ultra-long-chain di-unsaturated (3R)-3-hydroxyacyl-[acyl-carrier protein]. Ultra-long-chain di-unsaturated (3R)-3-hydroxyacyl-[acyl-carrier protein] + NADP+ <=> Ultra-long-chain di-unsaturated 3-oxo-fatty acyl-[acyl-carrier protein] + NADPH + H+ (R13271, EC 1.1.1.-). Catalysed by meromycolic acid 3-oxoacyl-[acyl-carrier protein] reductase: D7D52_17980, D7D52_34900.
Step 18: Ultra-long-chain di-unsaturated (3R)-3-hydroxyacyl-[acyl-carrier protein] => Ultra-long-chain di-unsaturated trans-2-enoyl-[acyl-carrier protein]. Reaction R13272. No gene is listed for this step.
Step 19: Ultra-long-chain di-unsaturated trans-2-enoyl-[acyl-carrier protein] => Ultra-long-chain di-unsaturated acyl-[acyl-carrier protein]. Ultra-long-chain di-unsaturated acyl-[acyl-carrier protein] + NAD+ <=> Ultra-long-chain di-unsaturated trans-2-enoyl-[acyl-carrier protein] + NADH + H+ (R13273, EC 1.3.1.118). Catalysed by meromycolic acid enoyl-[acyl-carrier protein] reductase: fabI.

## Further reactions
* Apo-[acyl-carrier protein] => Acyl-carrier protein. CoA + Apo-[acyl-carrier protein] <=> Adenosine 3',5'-bisphosphate + Acyl-carrier protein (R01625, EC 2.7.8.7). Catalysed by holo-[acyl-carrier protein] synthase: D7D52_33280; enterobactin synthetase component D / holo-[acyl-carrier protein] synthase: D7D52_29600.

## Other genes on the map
* D7D52_03385: acyl carrier protein [K02078]
* D7D52_08030: acyl carrier protein [K02078]
* D7D52_08085: acyl carrier protein [K02078]
* D7D52_35265: acyl carrier protein [K02078]
* D7D52_01635: acyl-ACP desaturase [K03921; EC 1.14.19.2, 1.14.19.11, 1.14.19.26]
* D7D52_05165: acyl-ACP desaturase [K03921; EC 1.14.19.2, 1.14.19.11, 1.14.19.26]
* D7D52_08020: acyl-ACP desaturase [K03921; EC 1.14.19.2, 1.14.19.11, 1.14.19.26]
* D7D52_10025: hypothetical protein [K03921; EC 1.14.19.2, 1.14.19.11, 1.14.19.26]
* D7D52_10915: acyl-ACP desaturase [K03921; EC 1.14.19.2, 1.14.19.11, 1.14.19.26]
* D7D52_15410: acyl-ACP desaturase [K03921; EC 1.14.19.2, 1.14.19.11, 1.14.19.26]
* D7D52_35545: acyl-ACP desaturase [K03921; EC 1.14.19.2, 1.14.19.11, 1.14.19.26]

## Modules complete in this genome
* Mycolic acid biosynthesis, meromycolic acid + alpha-carboxyacyl-CoA + trehalose => TMM => TDM/mAGP/GMM (M00887)
* Meromycolic acid biosynthesis, initiation and elongation FAS II (KasA) (M00885)
